L-histidine biosynthesis in Dialister hominis

Class: Amino-acid biosynthesis. Proteins placed by automatic annotation (unreviewed entries).

Sub-pathway: L-histidine from 5-phospho-alpha-D-ribose 1-diphosphate
Step 1 of 9: ATP phosphoribosyltransferase (EC 2.4.2.17). Genes: hisG (Dia5BBH33_18560, A0A8D4UVT4)
  1-(5-phospho-beta-D-ribosyl)-ATP + diphosphate = 5-phospho-alpha-D-ribose 1-diphosphate + ATP [RHEA:18473]
Step 3 of 9: phosphoribosyl-AMP cyclohydrolase (EC 3.5.4.19); phosphoribosyl-ATP diphosphatase (EC 3.6.1.31). Genes: hisI (Dia5BBH33_18630, A0A8D5A2X3)
  1-(5-phospho-beta-D-ribosyl)-5'-AMP + H2O = 1-(5-phospho-beta-D-ribosyl)-5-[(5-phospho-beta-D-ribosylamino)methylideneamino]imidazole-4-carboxamide [RHEA:20049]
  1-(5-phospho-beta-D-ribosyl)-ATP + H2O = 1-(5-phospho-beta-D-ribosyl)-5'-AMP + diphosphate + H(+) [RHEA:22828]
Step 4 of 9: 1-(5-phosphoribosyl)-5-[(5-phosphoribosylamino)methylideneamino]imidazole-4-carboxamide isomerase (EC 5.3.1.16). Genes: hisA (Dia5BBH33_18610, A0A8D5A3P8)
  1-(5-phospho-beta-D-ribosyl)-5-[(5-phospho-beta-D-ribosylamino)methylideneamino]imidazole-4-carboxamide = 5-[(5-phospho-1-deoxy-D-ribulos-1-ylimino)methylamino]-1-(5-phospho-beta-D-ribosyl)imidazole-4-carboxamide [RHEA:15469]
Step 5 of 9: imidazole glycerol-phosphate synthase (EC 4.3.2.10). Genes: hisF (Dia5BBH33_18620, A0A8D4UVT2)
  5-[(5-phospho-1-deoxy-D-ribulos-1-ylimino)methylamino]-1-(5-phospho-beta-D-ribosyl)imidazole-4-carboxamide + L-glutamine = D-erythro-1-(imidazol-4-yl)glycerol 3-phosphate + 5-amino-1-(5-phospho-beta-D-ribosyl)imidazole-4-carboxamide + L-glutamate + H(+) [RHEA:24793]
Step 5 of 9: imidazole glycerol-phosphate synthase (EC 4.3.2.10); glutaminase (EC 3.5.1.2). Genes: hisH (Dia5BBH33_18600, A0A8D4UVW7)
  5-[(5-phospho-1-deoxy-D-ribulos-1-ylimino)methylamino]-1-(5-phospho-beta-D-ribosyl)imidazole-4-carboxamide + L-glutamine = D-erythro-1-(imidazol-4-yl)glycerol 3-phosphate + 5-amino-1-(5-phospho-beta-D-ribosyl)imidazole-4-carboxamide + L-glutamate + H(+) [RHEA:24793]
  L-glutamine + H2O = L-glutamate + NH4(+) [RHEA:15889]
Step 6 of 9: imidazoleglycerol-phosphate dehydratase (EC 4.2.1.19). Genes: hisB (Dia5BBH33_18590, A0A8D4UVT1)
  D-erythro-1-(imidazol-4-yl)glycerol 3-phosphate = 3-(imidazol-4-yl)-2-oxopropyl phosphate + H2O [RHEA:11040]
Step 7 of 9: histidinol-phosphate transaminase (EC 2.6.1.9). Genes: hisC (Dia5BBH33_18580, A0A8D4UVU8)
  L-histidinol phosphate + 2-oxoglutarate = 3-(imidazol-4-yl)-2-oxopropyl phosphate + L-glutamate [RHEA:23744]
Step 9 of 9: histidinol dehydrogenase (EC 1.1.1.23). Genes: hisD (Dia5BBH33_18570, A0A8D4UVX6)
  L-histidinol + 2 NAD(+) + H2O = L-histidine + 2 NADH + 3 H(+) [RHEA:20641]

Not placed at a step:
Other members. Genes: hisZ (Dia5BBH33_18550, A0A8D4UVU6)
